L-serine biosynthesis in Flagellimonas meridianipacifica

Class: Amino-acid biosynthesis. Proteins placed by automatic annotation (unreviewed entries).

Sub-pathway: L-serine from 3-phospho-D-glycerate
Step 1 of 3: phosphoglycerate dehydrogenase (EC 1.1.1.95); 2-oxoglutarate reductase (EC 1.1.1.399). Genes: CLV81_2852 (A0A2T0MAB3)
  (2R)-3-phosphoglycerate + NAD(+) = 3-phosphooxypyruvate + NADH + H(+) [RHEA:12641]
  (R)-2-hydroxyglutarate + NAD(+) = 2-oxoglutarate + NADH + H(+) [RHEA:49612]
Step 2 of 3: phosphoserine transaminase (EC 2.6.1.52). Genes: serC (CLV81_3490, A0A2T0MC56)
  O-phospho-L-serine + 2-oxoglutarate = 3-phosphooxypyruvate + L-glutamate [RHEA:14329]
  4-(phosphooxy)-L-threonine + 2-oxoglutarate = (R)-3-hydroxy-2-oxo-4-phosphooxybutanoate + L-glutamate [RHEA:16573]
